Organism: Bradyrhizobium rifense. Proteins placed by automatic annotation (unreviewed entries).

Sub-pathway: lipid IV(A) from (3R)-3-hydroxytetradecanoyl-[acyl-carrier-protein] and UDP-N-acetyl-alpha-D-glucosamine
Step 2 of 6: UDP-3-O-acyl-N-acetylglucosamine deacetylase (EC 3.5.1.108). Genes: lpxC (FXB40_30220, A0A5D3KDJ0)
  a UDP-3-O-[(3R)-3-hydroxyacyl]-N-acetyl-alpha-D-glucosamine + H2O = a UDP-3-O-[(3R)-3-hydroxyacyl]-alpha-D-glucosamine + acetate [RHEA:67816]
Step 6 of 6: tetraacyldisaccharide 4'-kinase (EC 2.7.1.130). Genes: lpxK (FXB40_32600, A0A5D3K5H9)
  a lipid A disaccharide + ATP = a lipid IVA + ADP + H(+) [RHEA:67840]

Pathway: lipid IV(A) biosynthesis (glycolipid biosynthesis) in Bradyrhizobium rifense.
